One subsystem of Photobacterium_phosphoreum_MAG_02_testmultiplegenomes (TheMEMOLab/SalmonMicrobialGenomeAtlas_SMGA), a genome-scale metabolic model of Photobacterium phosphoreum: 12 reactions and 11 genes.

1. ATP phosphoribosyltransferase, EC 2.4.2.17
   ATP + 5-Phospho-alpha-D-ribose 1-diphosphate -> Diphosphate + 1-(5-Phosphoribosyl)-ATP  (cytosol)
   Genes: Photobacterium_phosphoreum_MAG_02__testmultiplegenomes.RAST.CDS.1533

2. phosphoribosyl-ATP pyrophosphatase, EC 3.6.1.31
   H2O + 1-(5-Phosphoribosyl)-ATP -> H+ + Diphosphate + 1-(5-Phosphoribosyl)-AMP  (cytosol)
   Genes: Photobacterium_phosphoreum_MAG_02__testmultiplegenomes.RAST.CDS.1540

3. phosphoribosyl-AMP cyclohydrolase, EC 3.5.4.19
   H2O + 1-(5-Phosphoribosyl)-AMP -> 1-(5-Phosphoribosyl)-5-[(5-phosphoribosylamino)methylideneamino]imidazole-4-carboxamide  (cytosol)
   Genes: Photobacterium_phosphoreum_MAG_02__testmultiplegenomes.RAST.CDS.1540

4. 1-(5-phosphoribosyl)-5-[(5-phosphoribosylamino)methylideneamino)imidazole-4-carboxamide isomerase, EC 5.3.1.16
   1-(5-Phosphoribosyl)-5-[(5-phosphoribosylamino)methylideneamino]imidazole-4-carboxamide <-> 5-[(5-phospho-1-deoxyribulos-1-ylamino)methylideneamino]-1-(5-phosphoribosyl)imidazole-4-carboxamide  (cytosol)
   Genes: Photobacterium_phosphoreum_MAG_02__testmultiplegenomes.RAST.CDS.1538

5. Imidazole-glycerol-3-phosphate synthase, EC 2.4.2.-, 4.1.3.-, 4.3.2.
   L-glutamine + 5-[(5-phospho-1-deoxyribulos-1-ylamino)methylideneamino]-1-(5-phosphoribosyl)imidazole-4-carboxamide -> 5-Amino-1-(5-Phospho-D-ribosyl)imidazole-4-carboxamide + D-erythro-1-(Imidazol-4-yl)glycerol 3-phosphate + L-glutamate + H+  (cytosol)
   Genes: Photobacterium_phosphoreum_MAG_02__testmultiplegenomes.RAST.CDS.1537 or Photobacterium_phosphoreum_MAG_02__testmultiplegenomes.RAST.CDS.1539

6. imidazoleglycerol-phosphate dehydratase, EC 4.2.1.19
   D-erythro-1-(Imidazol-4-yl)glycerol 3-phosphate -> H2O + 3-(Imidazol-4-yl)-2-oxopropyl phosphate  (cytosol)
   Genes: Photobacterium_phosphoreum_MAG_02__testmultiplegenomes.RAST.CDS.1536

7. Histidinol-phosphate aminotransferase (EC 2.6.1.9)
   2-Oxoglutarate + L-Histidinol phosphate <-> L-glutamate + 3-(Imidazol-4-yl)-2-oxopropyl phosphate  (cytosol)
   Genes: Photobacterium_phosphoreum_MAG_02__testmultiplegenomes.RAST.CDS.1535

8. formimidoylglutamase, EC 3.5.3.8
   N-Formimidoyl-L-glutamate + H2O + H+ -> Formamide + L-glutamate  (cytosol)
   Genes: Photobacterium_phosphoreum_MAG_02__testmultiplegenomes.RAST.CDS.4162

9. histidinol-phosphatase, EC 3.1.3.15
   H2O + L-Histidinol phosphate -> L-Histidinol + phosphate  (cytosol)
   Genes: Photobacterium_phosphoreum_MAG_02__testmultiplegenomes.RAST.CDS.1536

10. L-histidinol:NAD+ oxidoreductase
   L-Histidinol + NAD+ <-> H+ + L-Histidinal + NADH  (cytosol)
   Genes: Photobacterium_phosphoreum_MAG_02__testmultiplegenomes.RAST.CDS.1534

11. L-histidinal:NAD+ oxidoreductase
   H2O + L-Histidinal + NAD+ -> 2 H+ + L-histidine + NADH  (cytosol)
   Genes: Photobacterium_phosphoreum_MAG_02__testmultiplegenomes.RAST.CDS.1534

12. Imidazole Acetaldeyde Dehydrogenase, EC 1.2.1.3
   H2O + imidazole-4-acetaldehyde + NAD+ -> 2 H+ + imidazol-4-ylacetate + NADH  (cytosol)
   Genes: Photobacterium_phosphoreum_MAG_02__testmultiplegenomes.RAST.CDS.2616 or Photobacterium_phosphoreum_MAG_02__testmultiplegenomes.RAST.CDS.273

Subsystem: Histidine metabolism